Phytohormone action > strigolactone > perception and signal transduction > signal transducer (KUF1)
Olea europaea, MapMan bin assignment (PLAZA 5.0)

Identifier: 11.9.2.4
Parent bin: Phytohormone action > strigolactone > perception and signal transduction

Genes assigned to this bin (3):
- Oeu002016.1
- Oeu024950.1
- Oeu044971.2
